Secondary metabolism > phenolics
Eragrostis curvula, MapMan bin assignment (PLAZA 5.0)

Identifier: 9.2
Parent bin: Secondary metabolism
Child terms with annotated genes: Secondary metabolism > phenolics > p-coumaroyl-CoA biosynthesis (25); Secondary metabolism > phenolics > flavonoid biosynthesis (61)

Secondary metabolism > phenolics > p-coumaroyl-CoA biosynthesis (25):
EJB05_06121, EJB05_06122, EJB05_08531, EJB05_19609, EJB05_20710, EJB05_20712, EJB05_20713, EJB05_20714, EJB05_22676, EJB05_24573, EJB05_24748, EJB05_28545, EJB05_34912, EJB05_34922, EJB05_38696, EJB05_38697, EJB05_38710, EJB05_38711, EJB05_41423, EJB05_41808, EJB05_48838, EJB05_50801, EJB05_51988, EJB05_55116, EJB05_56488

Secondary metabolism > phenolics > flavonoid biosynthesis (61):
EJB05_16685, EJB05_44609, EJB05_02813, EJB05_22442, EJB05_23605, EJB05_01992, EJB05_20184, EJB05_38271, EJB05_09581, EJB05_22098, EJB05_03819, EJB05_22415, EJB05_38272, EJB05_20199, EJB05_47536, EJB05_38348, EJB05_20182, EJB05_07267, EJB05_51969, EJB05_22278, EJB05_41559, EJB05_29867, EJB05_39596, EJB05_50304, EJB05_39718,
EJB05_29902, EJB05_53755, EJB05_09595, EJB05_28309, EJB05_16951, EJB05_25573, EJB05_22368, EJB05_38270, EJB05_09605, EJB05_39707, EJB05_27599, EJB05_08209, EJB05_38353, EJB05_16844, EJB05_19195, EJB05_12911, EJB05_51954, EJB05_39708, EJB05_55755, EJB05_38351, EJB05_48583, EJB05_39989, EJB05_49784, EJB05_16684, EJB05_39595,
EJB05_38274, EJB05_44599, EJB05_49236, EJB05_45875, EJB05_39717, EJB05_20188, EJB05_22359, EJB05_02825, EJB05_27094, EJB05_44614, EJB05_18141
